Pathway: Nucleotide excision repair - Lineus longissimus (bootlace worm)
KEGG pathway llon03420
Organism: Lineus longissimus (bootlace worm) (Eukaryotes > Animals > other Protostomes > Ribbon worms)
Projected from a reference pathway through KEGG orthologs, so not all of it need apply to this organism.
Class: Genetic Information Processing > Replication and repair

Genes
* 135493363: RING-box protein 1 [K03868; EC 2.3.2.32]
* 135494550: cullin-4A-like [K10609]
* 135492302: DNA damage-binding protein 1-like [K10610]
* 135496980: DNA damage-binding protein 2-like isoform X1 [K10140]
* 135491401: DNA repair protein complementing XP-C cells homolog [K10838]
* 135486658: UV excision repair protein RAD23 homolog A-like [K10839]
* 135493859: uncharacterized protein LOC135493859 [K10840]
* 135486535: DNA excision repair protein ERCC-8-like [K10570]
* 135493324: DNA excision repair protein ERCC-6-like [K10841]
* 135498616: UV-stimulated scaffold protein A-like isoform X1 [K23720]
* 135494220: DNA-directed RNA polymerase II subunit RPB1-like [K03006; EC 2.7.7.6]
* 135489745: DNA-directed RNA polymerase II subunit RPB2 [K03010; EC 2.7.7.6]
* 135495811: DNA-directed RNA polymerase II subunit RPB3-like [K03011]
* 135486455: DNA-directed RNA polymerase II subunit RPB4-like [K03012]
* 135486144: DNA-directed RNA polymerases I, II, and III subunit RPABC1-like [K03013]
* 135488442: DNA-directed RNA polymerases I, II, and III subunit RPABC2-like [K03014]
* 135484708: DNA-directed RNA polymerase II subunit RPB7 [K03015]
* 135502436: DNA-directed RNA polymerases I, II, and III subunit RPABC3-like isoform X1 [K03016]
* 135484920: DNA-directed RNA polymerase II subunit RPB9-like [K03017]
* 135503475: DNA-directed RNA polymerase II subunit RPB11-like [K03008]
* 135486133: cyclin-dependent kinase 7-like [K02202; EC 2.7.11.22, 2.7.11.23]
* 135484217: CDK-activating kinase assembly factor MAT1-like [K10842]
* 135498653: cyclin-H-like [K06634]
* 135500072: general transcription and DNA repair factor IIH helicase subunit XPB-like [K10843; EC 5.6.2.4]
* 135484666: general transcription and DNA repair factor IIH helicase subunit XPD-like [K10844; EC 5.6.2.3]
* 135492252: general transcription factor IIH subunit 1-like [K03141]
* 135496697: general transcription factor IIH subunit 2-like [K03142]
* 135483879: general transcription factor IIH subunit 3-like isoform X1 [K03143]
* 135501278: general transcription factor IIH subunit 4-like isoform X1 [K03144]
* 135482773: DNA repair protein complementing XP-A cells homolog isoform X1 [K10847]
* 135483226: replication protein [K07466]
* 135486915: replication protein [K10739]
* 135494425: replication protein [K10740]
* 135486876: DNA repair endonuclease XPF-like [K10848; EC 3.1.-.-]
* 135495361: DNA excision repair protein ERCC-1-like isoform X1 [K10849]
* 135492489: DNA polymerase delta catalytic subunit-like [K02327; EC 2.7.7.7]
* 135494017: DNA polymerase delta subunit 2-like isoform X1 [K02328]
* 135494593: DNA polymerase delta subunit 3-like isoform X1 [K03504]
* 135502564: DNA polymerase delta subunit 4-like [K03505]
* 135502415: DNA polymerase epsilon catalytic subunit A-like [K02324; EC 2.7.7.7]
* 135484447: DNA polymerase epsilon subunit 2-like [K02325; EC 2.7.7.7]
* 135501592: DNA polymerase epsilon subunit 3-like [K02326; EC 2.7.7.7]
* 135486849: DNA polymerase epsilon subunit 4-like [K03506; EC 2.7.7.7]
* 135494755: proliferating cell nuclear antigen-like [K04802]
* 135503224: replication factor [K10754]
